nucleotide metabolism > phosphotransfer and pyrophosphatases > thymidylate kinase
Chlamydomonas reinhardtii, MapMan bin assignment (MapMan 3, JGI v5.5)

Identifier: 23.4.4
Parent bin: nucleotide metabolism > phosphotransfer and pyrophosphatases

Genes assigned to this bin (2):
- CHLRE_03g190800v5 (thymidylate kinase)
- CHLRE_03g190750v5 (thymidylate kinase)
